One subsystem of EMBL GEMs Streptomyces aurantiacus NRRL ISP 5412, a genome-scale metabolic model of Streptomyces aurantiacus NRRL ISP 5412: 4 reactions and 7 genes.
The model file names no subsystems; reactions are grouped by the subsystem or pathway that their identifiers have in BiGG, VMH, KEGG or MetaCyc, so a group may be only a fragment of its pathway.

reaction | equation | compartment | EC | gene rule | PMID
D Fructose 1 phosphate D glyceraldehyde 3 phosphate lyase | D-Fructose 1-phosphate <-> Dihydroxyacetone phosphate + D-Glyceraldehyde | cytosol | 4.1.2.13 | WP_055511123.1 | -
Mannose 1 phosphate guanylyltransferase | GTP + H+ + D-Mannose 1-phosphate -> GDP-D-mannose + Diphosphate | cytosol | 2.7.7.13 | WP_055507086.1 or WP_055515414.1 or WP_055519377.1 | -
L-rhamnose transport via proton symport | H+ [extracellular space] + L-Rhamnose [extracellular space] -> H+ [cytosol] + L-Rhamnose [cytosol] | several | - | - | -
D sorbitol dehydrogenase  D fructose producing | NAD+ + D-Sorbitol -> D-Fructose + H+ + NADH | cytosol | 1.1.1.15 | WP_055507239.1 or WP_055511206.1 or WP_055516351.1 | -

Genes: WP_055511123.1, WP_055507086.1, WP_055515414.1, WP_055519377.1, WP_055507239.1, WP_055511206.1, WP_055516351.1

Subsystem: Fructose and mannose metabolism